ADP-L-glycero-beta-D-manno-heptose biosynthesis in Thiocapsa roseopersicina

Class: Nucleotide-sugar biosynthesis. Proteins placed by automatic annotation (unreviewed entries).

Sub-pathway: ADP-L-glycero-beta-D-manno-heptose from D-glycero-beta-D-manno-heptose 7-phosphate
Step 3 of 4: D-glycero-beta-D-manno-heptose 1-phosphate adenylyltransferase (EC 2.7.7.70); D-glycero-beta-D-manno-heptose-7-phosphate kinase (EC 2.7.1.167). Genes: hldE (SAMN05421783_106123, A0A1H2V427)
  D-glycero-beta-D-manno-heptose 1-phosphate + ATP + H(+) = ADP-D-glycero-beta-D-manno-heptose + diphosphate [RHEA:27465]
  D-glycero-beta-D-manno-heptose 7-phosphate + ATP = D-glycero-beta-D-manno-heptose 1,7-bisphosphate + ADP + H(+) [RHEA:27473]
